Organism: Porphyromonas catoniae ATCC 51270. Proteins placed by automatic annotation (unreviewed entries).

Other members. Genes: HMPREF0636_0475 (Z4WRY5)

Pathway: protein lipoylation via exogenous pathway (protein modification) in Porphyromonas catoniae ATCC 51270.
